Glycine biosynthesis in Algoriphagus chordae

Class: Amino-acid biosynthesis. Proteins placed by automatic annotation (unreviewed entries).

Sub-pathway: glycine from L-serine
Step 1 of 1: glycine hydroxymethyltransferase (EC 2.1.2.1). Genes: glyA (LV85_02926, A0A2W7QN25)
  (6R)-5,10-methylene-5,6,7,8-tetrahydrofolate + glycine + H2O = (6S)-5,6,7,8-tetrahydrofolate + L-serine [RHEA:15481]
